A KEGG organism pathway
Organism: Nocardia otitidiscaviarum (Prokaryotes > Bacteria > Actinomycetota > Nocardia)
The steps and any description are KEGG's general ones. This genome's genes are matched to them by orthology.

Genes
* FOH10_05920: hypothetical protein [K01448; EC 3.5.1.28]
* FOH10_31580: N-acetylmuramoyl-L-alanine amidase [K01448; EC 3.5.1.28]
* FOH10_02965: PDZ domain-containing protein [K04771; EC 3.4.21.107]
* FOH10_31395: peptidylprolyl isomerase [K03767; EC 5.2.1.8]

Name of this pathway: Cationic antimicrobial peptide (CAMP) resistance - Nocardia otitidiscaviarum
KEGG pathway nod01503
Class: Human Diseases > Drug resistance: antimicrobial
